EMBL GEMs Pseudorhodobacter psychrotolerans PAMC 27389: Transport, Outer Membrane Porin
Organism: Pseudorhodobacter psychrotolerans PAMC 27389
85 reactions and 5 genes.
The model file names no subsystems; reactions are grouped by the subsystem or pathway that their identifiers have in BiGG, VMH, KEGG or MetaCyc, so a group may be only a fragment of its pathway.

1. 23cAMP transport via diffusion (extracellular to periplasm) (23CAMPtex)
   2',3'-Cyclic AMP [extracellular space] ⇌ 2',3'-Cyclic AMP [periplasm]

2. 23cCMP transport via diffusion (extracellular to periplasm) (23CCMPtex)
   2',3'-Cyclic CMP [extracellular space] ⇌ 2',3'-Cyclic CMP [periplasm]

3. 23cGMP transport via diffusion (extracellular to periplasm) (23CGMPtex)
   2',3'-Cyclic GMP [extracellular space] ⇌ 2',3'-Cyclic GMP [periplasm]

4. 23cUMP transport via diffusion (extracellular to periplasm) (23CUMPtex)
   2',3'-Cyclic UMP [extracellular space] ⇌ 2',3'-Cyclic UMP [periplasm]

5. 4-hydroxy-benzyl alcohol transport via diffusion (extracellular to periplasm) (4HBAtex)
   4-Hydroxy-benzyl alcohol [extracellular space] ⇌ 4-Hydroxy-benzyl alcohol [periplasm]
   Genes: WP_054004478.1 or WP_054006644.1

6. Acetate transport via diffusion (extracellular to periplasm) (ACtex)
   Acetate [extracellular space] ⇌ Acetate [periplasm]
   Genes: WP_054004478.1 or WP_054006644.1

7. D-alanyl-D-alanine (DalaDala) transport via diffusion (extracellular to periplasm) (ALAALAtex)
   D-Alanyl-D-alanine [extracellular space] ⇌ D-Alanyl-D-alanine [periplasm]

8. Allantoin transport via diffusion (extracellular to periplasm) (ALLTNtex)
   Allantoin [extracellular space] ⇌ Allantoin [periplasm]

9. GlcNAc-anhMurNAc transport via diffusion (extracellular to periplasm) (ANHGMtex)
   N-Acetyl-D-glucosamine(anhydrous)N-Acetylmuramic acid [extracellular space] ⇌ N-Acetyl-D-glucosamine(anhydrous)N-Acetylmuramic acid [periplasm]

10. L-asparagine transport via diffusion (extracellular to periplasm) (ASNtex)
   L-Asparagine [extracellular space] ⇌ L-Asparagine [periplasm]

11. Butanesulfonate transport via diffusion (extracellular to periplasm) (BUTSO3tex)
   Butanesulfonate [extracellular space] ⇌ Butanesulfonate [periplasm]
   Genes: WP_054004478.1 or WP_054006644.1

12. Butyrate transport via diffusion (extracellular to periplasm) (BUTtex)
   Butyrate (n-C4:0) [extracellular space] ⇌ Butyrate (n-C4:0) [periplasm]
   Genes: WP_054004478.1 or WP_054006644.1

13. Calcium (Ca+2) transport via diffusion (extracellular to periplasm) (CA2tex), EC 3.6.3.8
   Calcium [extracellular space] ⇌ Calcium [periplasm]
   Genes: WP_054004478.1 or WP_054006644.1

14. Cadmium (Cd+2) transport via diffusion (extracellular to periplasm) (CD2tex)
   Cadmium [extracellular space] ⇌ Cadmium [periplasm]
   Genes: WP_054004478.1 or WP_054006644.1

15. Cellobiose transport transport via diffusion extracellular to periplasm (CLBtex)
   Cellobiose [extracellular space] ⇌ Cellobiose [periplasm]
   Genes: WP_054007238.1

16. Cellobiose transport via permease (CLBtpp)
   Cellobiose [periplasm] → Cellobiose [cytosol]

17. Chloride (Cl-1) transport via diffusion (extracellular to periplasm) (CLtex)
   Chloride [extracellular space] ⇌ Chloride [periplasm]
   Genes: WP_054004478.1 or WP_054006644.1

18. CO2 transport via diffusion (extracellular to periplasm) (CO2tex)
   CO2 [extracellular space] ⇌ CO2 [periplasm]
   Genes: WP_054004478.1 or WP_054006644.1

19. Cobalt (Co+2) transport via diffusion (extracellular to periplasm) (COBALT2tex)
   Co2+ [extracellular space] ⇌ Co2+ [periplasm]
   Genes: WP_054004478.1 or WP_054006644.1

20. Copper (Cu+2) transport via diffusion (extracellular to periplasm) (CU2tex)
   Cu2+ [extracellular space] ⇌ Cu2+ [periplasm]
   Genes: WP_054004478.1 or WP_054006644.1

21. Copper (Cu+1) transport via diffusion (extracellular to periplasm) (CUtex)
   Cu+ [extracellular space] ⇌ Cu+ [periplasm]
   Genes: WP_054004478.1 or WP_054006644.1

22. Cytidine transport via diffusion (extracellular to periplasm) (CYTDtex)
   Cytidine [extracellular space] ⇌ Cytidine [periplasm]

23. D-Alanine transport via diffusion (extracellular to periplasm) (DALAtex)
   D-Alanine [extracellular space] ⇌ D-Alanine [periplasm]

24. D-arabinose transport via diffusion (extracellular to periplasm) (DARBtex)
   D Arabinose [extracellular space] ⇌ D Arabinose [periplasm]
   Genes: WP_054007238.1

25. Decanoate transport via diffusion (extracellular to periplasm) (DCAtex)
   Decanoate (n-C10:0) [extracellular space] ⇌ Decanoate (n-C10:0) [periplasm]

26. Ethanesulfonate transport via diffusion (extracellular to periplasm) (ETHSO3tex)
   Ethanesulfonate [extracellular space] ⇌ Ethanesulfonate [periplasm]
   Genes: WP_054004478.1 or WP_054006644.1

27. Ethanol transport via diffusion (extracellular to periplasm) (ETOHtex)
   Ethanol [extracellular space] ⇌ Ethanol [periplasm]
   Genes: WP_054004478.1 or WP_054006644.1

28. Iron (II) transport via diffusion (extracellular to periplasm) (FE2tex)
   Fe2+ [extracellular space] ⇌ Fe2+ [periplasm]
   Genes: WP_054004478.1 or WP_054006644.1

29. Iron (III) transport via diffusion (extracellular to periplasm) (FE3tex)
   Fe3+ [extracellular space] ⇌ Fe3+ [periplasm]
   Genes: WP_054004478.1 or WP_054006644.1

30. Formate transport via diffusion (extracellular to periplasm) (FORtex)
   Formate [extracellular space] ⇌ Formate [periplasm]
   Genes: WP_054004478.1 or WP_054006644.1

31. Fructoselysine transporter via diffusion (extracellular) (FRULYStex)
   Fructoselysine [extracellular space] ⇌ Fructoselysine [periplasm]

32. Fumarate transport via diffusion (extracellular to periplasm) (FUMtex)
   Fumarate [extracellular space] ⇌ Fumarate [periplasm]

33. Glycero-3-phosphocholine transport via diffusion (extracellular to periplasm) (G3PCtex)
   Sn-Glycero-3-phosphocholine [extracellular space] ⇌ Sn-Glycero-3-phosphocholine [periplasm]

34. Glycero-3-phospho-1-inositol transport via diffusion (extracellular to periplasm) (G3PItex)
   Sn-Glycero-3-phospho-1-inositol [extracellular space] ⇌ Sn-Glycero-3-phospho-1-inositol [periplasm]

35. Glycerophosphserine transport via diffusion (extracellular to periplasm) (G3PStex)
   Glycerophosphoserine [extracellular space] ⇌ Glycerophosphoserine [periplasm]

36. Beta D-galactose transport via diffusion (extracellular to periplasm) (GALBDtex)
   Beta D-Galactose [extracellular space] ⇌ Beta D-Galactose [periplasm]

37. D-galacturonate transport via diffusion (extracellular to periplasm) (GALURtex)
   D-Galacturonate [extracellular space] ⇌ D-Galacturonate [periplasm]
   Genes: WP_054004478.1 or WP_054006644.1

38. D-glucuronat transport via diffusion (extracellular to periplasm) (GLCURtex)
   D-Glucuronate [extracellular space] ⇌ D-Glucuronate [periplasm]
   Genes: WP_054004478.1 or WP_054006644.1

39. L-glutamine transport via diffusion (extracellular to periplasm) (GLNtex)
   L-Glutamine [extracellular space] ⇌ L-Glutamine [periplasm]

40. Glycine betaine transport via diffusion (extracellular to periplasm) (GLYBtex)
   Glycine betaine [extracellular space] ⇌ Glycine betaine [periplasm]

41. Glycerol-2-phosphate transport via diffusion (extracellular to periplasm) (GLYC2Ptex)
   Glycerol 2-phosphate [extracellular space] ⇌ Glycerol 2-phosphate [periplasm]

42. Glycerol transport via diffusion (extracellular to periplasm) (GLYCtex)
   Glycerol [extracellular space] ⇌ Glycerol [periplasm]
   Genes: WP_054004478.1 or WP_054006644.1

43. Glycine transport via diffusion (extracellular to periplasm) (GLYtex)
   Glycine [extracellular space] ⇌ Glycine [periplasm]

44. Guanosine transport via diffusion (extracellular to periplasm) (GSNtex)
   Guanosine [extracellular space] ⇌ Guanosine [periplasm]

45. H2O transport via diffusion (extracellular to periplasm) (H2Otex)
   H2O [extracellular space] ⇌ H2O [periplasm]
   Genes: WP_054004478.1 or WP_054005485.1 or WP_054005790.1 or WP_054006644.1 (can also be spontaneous)

46. Hydrogen transport via diffusion (extracellular to periplasm) (H2tex)
   H2 [extracellular space] ⇌ H2 [periplasm]
   Genes: WP_054004478.1 or WP_054006644.1

47. Mercury (Hg+2) transport via diffusion (extracellular to periplasm) (HG2tex)
   Hg2+ [extracellular space] ⇌ Hg2+ [periplasm]

48. L-histidine transport via diffusion (extracellular to periplasm) (HIStex)
   L-Histidine [extracellular space] ⇌ L-Histidine [periplasm]

49. Proton transport via diffusion (extracellular to periplasm) (Htex)
   H+ [extracellular space] ⇌ H+ [periplasm]
   Genes: WP_054004478.1 or WP_054006644.1

50. Hypoxanthine transport via diffusion (extracellular to periplasm) (HYXNtex)
   Hypoxanthine [extracellular space] ⇌ Hypoxanthine [periplasm]
   Genes: WP_054004478.1 or WP_054006644.1

51. L-isoleucine transport via diffusion (extracellular to periplasm) (ILEtex)
   L-Isoleucine [extracellular space] ⇌ L-Isoleucine [periplasm]
   Genes: WP_054004478.1 or WP_054006644.1

52. Isethionate transport via diffusion (extracellular to periplasm) (ISETACtex)
   Isethionic acid [extracellular space] ⇌ Isethionic acid [periplasm]
   Genes: WP_054004478.1 or WP_054006644.1

53. Potassium transport via diffusion (extracellular to periplasm) (Ktex)
   Potassium [extracellular space] ⇌ Potassium [periplasm]
   Genes: WP_054004478.1 or WP_054006644.1

54. L-leucine transport via diffusion (extracellular to periplasm) (LEUtex)
   L-Leucine [extracellular space] ⇌ L-Leucine [periplasm]
   Genes: WP_054004478.1 or WP_054006644.1

55. L-lysine transport via diffusion (extracellular to periplasm) (LYStex)
   L-Lysine [extracellular space] ⇌ L-Lysine [periplasm]
   Genes: WP_054004478.1 or WP_054006644.1

56. D-Malate transport via diffusion (extracellular to periplasm) (MALDtex)
   D-Malate [extracellular space] ⇌ D-Malate [periplasm]

57. Methanol transport via diffusion (extracellular to periplasm) (MEOHtex)
   Methanol [extracellular space] ⇌ Methanol [periplasm]
   Genes: WP_054004478.1 or WP_054006644.1

58. L-methionine transport via diffusion (extracellular to periplasm) (METtex)
   L-Methionine [extracellular space] ⇌ L-Methionine [periplasm]

59. Magnesium (Mg+2) transport via diffusion (extracellular to periplasm) (MG2tex)
   Magnesium [extracellular space] ⇌ Magnesium [periplasm]
   Genes: WP_054004478.1 or WP_054006644.1

60. Manganese (Mn+2) transport via diffusion (extracellular to periplasm) (MNtex)
   Mn2+ [extracellular space] ⇌ Mn2+ [periplasm]
   Genes: WP_054004478.1 or WP_054006644.1

61. Molybdate transport via diffusion (extracellular to periplasm) (MOBDtex)
   Molybdate [extracellular space] ⇌ Molybdate [periplasm]
   Genes: WP_054004478.1 or WP_054006644.1

62. Sodium transport via diffusion (extracellular to periplasm) (NAtex)
   Sodium [extracellular space] ⇌ Sodium [periplasm]
   Genes: WP_054004478.1 or WP_054006644.1

63. Ammonia transport via diffusion (extracellular to periplasm) (NH4tex)
   Ammonium [extracellular space] ⇌ Ammonium [periplasm]
   Genes: WP_054004478.1 or WP_054006644.1 (can also be spontaneous)

64. Nickel transport via diffusion (extracellular to periplasm) (NI2tex)
   Nickel [extracellular space] ⇌ Nickel [periplasm]
   Genes: WP_054004478.1 or WP_054006644.1

65. Nitrite transport via diffusion (extracellular to periplasm) (NO2tex)
   Nitrite [extracellular space] ⇌ Nitrite [periplasm]
   Genes: WP_054004478.1 or WP_054006644.1

66. Nitrate transport via diffusion (extracellular to periplasm) (NO3tex)
   Nitrate [extracellular space] ⇌ Nitrate [periplasm]
   Genes: WP_054004478.1 or WP_054006644.1

67. Oxaloacetate transport via diffusion extracellular to periplasm (OAAtex), EC 5.3.2.2
   Oxaloacetate [extracellular space] ⇌ Oxaloacetate [periplasm]

68. Octanoate transport via diffusion (extracellular to periplasm) (OCTAtex)
   Octanoate (n-C8:0) [extracellular space] ⇌ Octanoate (n-C8:0) [periplasm]

69. Ornithine transport via diffusion (extracellular to periplasm) (ORNtex)
   Ornithine [extracellular space] ⇌ Ornithine [periplasm]

70. Orotate transport via diffusion (extracellular to periplasm) (OROTtex)
   Orotate [extracellular space] ⇌ Orotate [periplasm]

71. Phosphate transport via diffusion (extracellular to periplasm) (PItex)
   Phosphate [extracellular space] ⇌ Phosphate [periplasm]
   Genes: WP_054004478.1 or WP_054006644.1

72. Propionate transport via diffusion (PPAtex)
   Propionate (n-C3:0) [extracellular space] ⇌ Propionate (n-C3:0) [periplasm]
   Genes: WP_054004478.1 or WP_054006644.1

73. L-Prolinylglycine transport via diffusion (extracellular to periplasm) (PROGLYtex)
   L-Prolinylglycine [extracellular space] ⇌ L-Prolinylglycine [periplasm]

74. Putrescine transport via diffusion (extracellular to periplasm) (PTRCtex)
   Putrescine [extracellular space] ⇌ Putrescine [periplasm]

75. Pyruvate transport via diffusion (extracellular to periplasm) (PYRtex)
   Pyruvate [extracellular space] ⇌ Pyruvate [periplasm]
   Genes: WP_054004478.1 or WP_054006644.1

76. Ribose transport via diffusion (extracellular to periplasm) (RIBtex)
   D-Ribose [extracellular space] ⇌ D-Ribose [periplasm]

77. Sulfite transport via diffusion (extracellular to periplasm) (SO3tex)
   Sulfite [extracellular space] ⇌ Sulfite [periplasm]
   Genes: WP_054004478.1 or WP_054006644.1

78. Sulfate transport via diffusion (extracellular to periplasm) (SO4tex)
   Sulfate [extracellular space] ⇌ Sulfate [periplasm]
   Genes: WP_054004478.1 or WP_054006644.1

79. Spermidine transport via diffusion (extracellular to periplasm) (SPMDtex)
   Spermidine [extracellular space] ⇌ Spermidine [periplasm]

80. Sulfoaceate transport via diffusion (extracellular to periplasm) (SULFACtex)
   Sulfoacetate [extracellular space] ⇌ Sulfoacetate [periplasm]
   Genes: WP_054004478.1 or WP_054006644.1

81. Trehalose transport via diffusion (extracellular to periplasm) (TREtex)
   Trehalose [extracellular space] ⇌ Trehalose [periplasm]

82. Thiosulfate transport via diffusion (extracellular to periplasm) (TSULtex)
   Thiosulfate [extracellular space] ⇌ Thiosulfate [periplasm]
   Genes: WP_054004478.1 or WP_054006644.1

83. L-valine transport via diffusion (extracellular to periplasm) (VALtex)
   L-Valine [extracellular space] ⇌ L-Valine [periplasm]
   Genes: WP_054004478.1 or WP_054006644.1

84. L-xylulose transport via diffusion (extracellular to periplasm) (XYLUtex)
   L-Xylulose [extracellular space] ⇌ L-Xylulose [periplasm]

85. Zinc (Zn+2) transport via diffusion (extracellular to periplasm) (Zn2tex)
   Zinc [extracellular space] ⇌ Zinc [periplasm]
   Genes: WP_054004478.1 or WP_054006644.1